Organism: Rattus norvegicus (translated from human by orthology)
Evidence: text mining, prediction, high-throughput screens or automatic expansion of pathway diagrams; not curated as such by hand

Text-mined or predicted regulation:
Transcription factors without a cited paper, each regulates transcription of [this gene product]: A0A8I5ZMQ8, A6IHU9, Egr1, Foxa1, Gata2, Gata3, Tfap2c [PAZAR, DoRothEA confidence D]

Target: Nrap
Identifier: D4A4K6